Pathway: Carbon fixation pathways in prokaryotes - Saccharothrix hoggarensis
KEGG pathway shog00720
Organism: Saccharothrix hoggarensis (Prokaryotes > Bacteria > Actinomycetota > Saccharothrix)
Genes are placed on KEGG's reference pathway by orthology. The organism may not use every step.
Only part of this genome's gene assignments is listed here.
Class: Metabolism > Energy metabolism

Reactions
  (R)-Methylmalonyl-CoA <=> Succinyl-CoA (R00833, EC 5.4.99.2). Catalysed by methylmalonyl-CoA mutase: scpA (ACRAKH_30910).
  Succinate => Succinyl-CoA. ATP + Succinate + CoA <=> ADP + Orthophosphate + Succinyl-CoA (R00405, EC 6.2.1.5). Catalysed by succinyl-CoA synthetase alpha subunit: sucD (ACRAKH_31525); succinyl-CoA synthetase beta subunit: sucC (ACRAKH_31530).
  2-Oxoglutarate => Isocitrate. Isocitrate + NADP+ <=> 2-Oxoglutarate + CO2 + NADPH + H+ (R00267, EC 1.1.1.42). Catalysed by isocitrate dehydrogenase: ACRAKH_31305.
  Acetate => Acetyl-CoA. ATP + Acetate + CoA <=> AMP + Diphosphate + Acetyl-CoA (R00235, EC 6.2.1.1). Catalysed by acetyl-CoA synthetase: acs (ACRAKH_01580).
